beta-Lactam resistance - Flavobacterium bizetiae
KEGG pathway fbi01501
Organism: Flavobacterium bizetiae (Prokaryotes > Bacteria > Bacteroidota > Flavobacterium)
Projected from a reference pathway through KEGG orthologs, so not all of it need apply to this organism.
Class: Human Diseases > Drug resistance: antimicrobial

## Interactions and regulation (reference wiring, genes placed by orthology)
  Key: -> activation, -| inhibition, => induced expression, =| repressed expression, --- binding, -+- dissociation, ..> indirect effect, -/- lost interaction, ... state change.
  L0669_10770 [nagZ] -| L0669_07015 [blaI] group (L0669_07015 [blaI], L0669_15410 [blaI], L0669_17245 [blaI], L0669_17260 [blaI]) (indirect effect)
  L0669_07015 [blaI] group =| bla
  L0669_22130 [oxa] -| beta-Lactam antibiotics
  beta-Lactam antibiotics -| L0669_04690 [mrcA]; mrdA; L0669_09345 [ftsI]; the complex of L0669_06440 [acrB] group (L0669_06440 [acrB], L0669_15335 [acrB], L0669_15450 [acrB], L0669_16160 [acrB], L0669_18410 [acrB], L0669_19250 [acrB], L0669_19350 [acrB], L0669_22155 [acrB], L0669_22550 [acrB]) + L0669_06435 [acrA] group (L0669_06435 [acrA], L0669_15330 [acrA], L0669_15455 [acrA], L0669_16165 [acrA], L0669_17620 [acrA], L0669_18415 [acrA], L0669_19255 [acrA], L0669_19345 [acrA], L0669_22160 [acrA], L0669_22555 [acrA]) + L0669_06430 [tolC] group (L0669_06430 [tolC], L0669_06965 [tolC], L0669_08665 [tolC], L0669_16155 [tolC], L0669_19245 [tolC], L0669_22765 [tolC], L0669_15340 [oprM], L0669_15445 [oprM], L0669_18405 [oprM], L0669_19355 [oprM], L0669_22150 [oprM], L0669_22545 [oprM])
  beta-Lactam antibiotics -> L0669_10785 [ampG] (indirect effect)
  beta-Lactam antibiotics -> L0669_07020 [blaR1] group (L0669_07020 [blaR1], L0669_15415 [blaR1], L0669_17250 [blaR1], L0669_17255 [blaR1], L0669_17265 [blaR1])
  L0669_07020 [blaR1] group -| L0669_07015 [blaI] group
  L0669_10785 [ampG] -> L0669_10770 [nagZ] (indirect effect)
  bla -| beta-Lactam antibiotics
  bla-B1-FLAV -| beta-Lactam antibiotics

## Genes
  L0669_10785: MFS transporter [K08218]
  L0669_10770: glycoside hydrolase family 3 protein [K01207; EC 3.2.1.52]
  L0669_07020: M56 family metallopeptidase [K02172]
  L0669_15415: peptidase M56, BlaR1 [K02172]
  L0669_17250: M56 family peptidase [K02172]
  L0669_17255: M56 family peptidase [K02172]
  L0669_17265: peptidase M56 [K02172]
  L0669_07015: BlaI/MecI/CopY family transcriptional regulator [K02171]
  L0669_15410: BlaI/MecI/CopY family transcriptional regulator [K02171]
  L0669_17245: BlaI/MecI/CopY family transcriptional regulator [K02171]
  L0669_17260: BlaI/MecI/CopY family transcriptional regulator [K02171]
  bla (L0669_04680): class A beta-lactamase, subclass A2 [K17836; EC 3.5.2.6]
  L0669_06435: efflux RND transporter periplasmic adaptor subunit [K03585]
  L0669_15330: efflux RND transporter periplasmic adaptor subunit [K03585]
  L0669_15455: efflux RND transporter periplasmic adaptor subunit [K03585]
  L0669_16165: efflux RND transporter periplasmic adaptor subunit [K03585]
  L0669_17620: efflux RND transporter periplasmic adaptor subunit [K03585]
  L0669_18415: efflux RND transporter periplasmic adaptor subunit [K03585]
  L0669_19255: efflux RND transporter periplasmic adaptor subunit [K03585]
  L0669_19345: efflux RND transporter periplasmic adaptor subunit [K03585]
  L0669_22160: efflux RND transporter periplasmic adaptor subunit [K03585]
  L0669_22555: efflux RND transporter periplasmic adaptor subunit [K03585]
  L0669_06440: efflux RND transporter permease subunit [K18138]
  L0669_15335: efflux RND transporter permease subunit [K18138]
  L0669_15450: efflux RND transporter permease subunit [K18138]
  L0669_16160: efflux RND transporter permease subunit [K18138]
  L0669_18410: efflux RND transporter permease subunit [K18138]
  L0669_19250: efflux RND transporter permease subunit [K18138]
  L0669_19350: efflux RND transporter permease subunit [K18138]
  L0669_22155: efflux RND transporter permease subunit [K18138]
  L0669_22550: efflux RND transporter permease subunit [K18138]
  L0669_15340: TolC family protein [K18139]
  L0669_15445: TolC family protein [K18139]
  L0669_18405: efflux transporter outer membrane subunit [K18139]
  L0669_19355: TolC family protein [K18139]
  L0669_22150: efflux transporter outer membrane subunit [K18139]
  L0669_22545: TolC family protein [K18139]
  L0669_06430: TolC family protein [K12340]
  L0669_06965: TolC family protein [K12340]
  L0669_08665: TolC family protein [K12340]
  L0669_16155: TolC family protein [K12340]
  L0669_19245: TolC family protein [K12340]
  L0669_22765: TolC family protein [K12340]
  L0669_04690: transglycosylase domain-containing protein [K05366; EC 2.4.99.28, 3.4.16.4]
  mrdA (L0669_07495): penicillin-binding protein 2 [K05515; EC 3.4.16.4]
  L0669_09345: transpeptidase family protein [K03587; EC 3.4.16.4]
  bla-B1-FLAV (L0669_13935): subclass B1 metallo-beta-lactamase [K17837; EC 3.5.2.6]
  L0669_22130: penicillin binding protein transpeptidase domain-containing protein [K17838; EC 3.5.2.6]

## Modules complete in this genome
  beta-Lactam resistance, Bla system (M00627)
